# Phosphotransferase system (PTS) - Comamonas testosteroni TK102
KEGG pathway ctes02060
Organism: Comamonas testosteroni TK102 (Prokaryotes > Bacteria > Betaproteobacteria > Comamonas)
Genes are placed on KEGG's reference pathway by orthology. The organism may not use every step.
Only part of this genome's gene assignments is listed here.
Class: Environmental Information Processing > Membrane transport

Interactions and regulation (reference wiring, genes placed by orthology):
- Key: -> activation, -| inhibition, => induced expression, =| repressed expression, --- binding, -+- dissociation, ..> indirect effect, -/- lost interaction, ... state change.
- O987_01650 [ptsI] -> O987_01645 [ptsH] (phosphorylation)
- O987_01645 [ptsH] -> O987_01640 [manXa] (phosphorylation)
- O987_01640 [manXa] is linked to D-Mannose 6-phosphate (relation type not given)
- D-Mannose is linked to O987_01640 [manXa] (relation type not given)
- Nitrogen is linked to O987_27535 [ptsN] (relation type not given)

Genes:
- O987_01645: phosphocarrier protein HPr [K02784]
- O987_01640: mannose PTS system EIIA component [K02793; EC 2.7.1.191]
- O987_27535: nitrogen PTS system EIIA component [K02806; EC 2.7.1.-]
- O987_01650: phosphoenolpyruvate-protein phosphotransferase (PTS system enzyme I) [K08483; EC 2.7.3.9]
